External stimuli response > toxic compounds > arsenic > arsenate reductase (ACR2)
Utricularia gibba, MapMan bin assignment (PLAZA 5.0)

Identifier: 26.7.2.1
Parent bin: External stimuli response > toxic compounds > arsenic

Genes assigned to this bin (1):
- unitig_8.g4717
